One subsystem of Path2Models BMID000000141600, a genome-scale metabolic model of Pyrobaculum aerophilum (strain ATCC 51768 / IM2 / DSM 7523 / JCM 9630 / NBRC 100827): 3 reactions and 2 genes.
The model assigns no subsystems; reactions are grouped by the KEGG pathway of their KEGG reaction, so a group may be only a fragment of its pathway. Arrows are two-way because the pipeline did not curate directions.

1. sn-Glycero-3-phosphoethanolamine glycerophosphohydrolase, EC 3.1.4.2, 3.1.4.46
   H2O + sn-glycero-3-phosphoethanolamine zwitterion <-> H(+) + ethanolamine + sn-glycerol 3-phosphate(2-)  (intracellular)
   Genes: PAE_RS03470 [PAE1058]

2. sn-Glycero-3-phosphocholine glycerophosphohydrolase, EC 3.1.4.2, 3.1.4.46
   H2O + L-alpha-glycerophosphocholine <-> H(+) + sn-glycerol 3-phosphate(2-) + choline  (intracellular)
   Genes: PAE_RS03470 [PAE1058]

3. CDP-diacylglycerol:sn-glycerol-3-phosphate 3-phosphatidyltransferase, EC 2.7.8.5
   H(+) + CMP + 3-(3-sn-phosphatidyl)-sn-glycerol 1-phosphate <-> a CDP-diacylglycerol + sn-glycerol 3-phosphate(2-)  (intracellular)
   Genes: pgsA [PAE2176]

Subsystem: Glycerophospholipid metabolism